MAB21L2: predicted functional interactions
Reactome functional interaction network. Organism: Homo sapiens.

MAB21L2 has a predicted functional interaction (classifier score) with MAB21L1 (0.90).